Pathway: Pentose and glucuronate interconversions - Sulfuritalea hydrogenivorans
KEGG pathway shd00040
Organism: Sulfuritalea hydrogenivorans (Prokaryotes > Bacteria > Betaproteobacteria > Sulfuritalea)
The steps and any description are KEGG's general ones. This genome's genes are matched to them by orthology.
Class: Metabolism > Carbohydrate metabolism

Reactions:
* UDP-glucose <=> UDP-glucuronate. UDP-glucose + H2O + 2 NAD+ <=> UDP-glucuronate + 2 NADH + 2 H+ (R00286, EC 1.1.1.22). Catalysed by UDPglucose 6-dehydrogenase: SUTH_01983.
* D-Glucose 1-phosphate => UDP-glucose. UTP + D-Glucose 1-phosphate <=> Diphosphate + UDP-glucose (R00289, EC 2.7.7.9). Catalysed by UTP--glucose-1-phosphate uridylyltransferase: SUTH_01742.
* D-Ribulose 5-phosphate <=> D-Xylulose 5-phosphate (R01529, EC 5.1.3.1). Catalysed by ribulose-phosphate 3-epimerase: cbbE (SUTH_02870).
